Pathway: Tryptophan metabolism - Anaeromyxobacter paludicola
KEGG pathway apau00380
Organism: Anaeromyxobacter paludicola (Prokaryotes > Bacteria > Myxococcota > Anaeromyxobacter)
The steps and any description are KEGG's general ones. This genome's genes are matched to them by orthology.
Class: Metabolism > Amino acid metabolism

## Reactions
  L-Tryptophan => Indole. L-Tryptophan + H2O <=> Indole + Pyruvate + Ammonia (R00673, EC 4.1.99.1). Catalysed by tryptophanase: tnaA (AMPC_39770).
  Indolepyruvate => Indole-3-acetaldehyde. Indolepyruvate <=> Indole-3-acetaldehyde + CO2 (R01974, EC 4.1.1.74). Catalysed by indolepyruvate decarboxylase: AMPC_29240.
  Indole-3-acetaldehyde => Indole-3-acetate. Indole-3-acetaldehyde + NAD+ + H2O <=> Indole-3-acetate + NADH + H+ (R02678, EC 1.2.1.3). Catalysed by aldehyde dehydrogenase (NAD+): AMPC_19070.
  2-Oxoadipate => Glutaryl-CoA. 2-Oxoadipate + CoA + NAD+ <=> Glutaryl-CoA + CO2 + NADH + H+ (R01933, EC 1.2.1.-). Catalysed by dihydrolipoyl dehydrogenase: AMPC_08190; 2-oxoglutarate dehydrogenase E2 component (dihydrolipoamide succinyltransferase): AMPC_36160.
  Crotonoyl-CoA => (S)-3-Hydroxybutanoyl-CoA. (S)-3-Hydroxybutanoyl-CoA <=> Crotonoyl-CoA + H2O (R03026, EC 4.2.1.17). Catalysed by 3-hydroxyacyl-CoA dehydrogenase / enoyl-CoA hydratase / 3-hydroxybutyryl-CoA epimerase: fadJ (AMPC_32660).
  (S)-3-Hydroxybutanoyl-CoA => Acetoacetyl-CoA. (S)-3-Hydroxybutanoyl-CoA + NAD+ <=> Acetoacetyl-CoA + NADH + H+ (R01975, EC 1.1.1.35). Catalysed by 3-hydroxyacyl-CoA dehydrogenase / enoyl-CoA hydratase / 3-hydroxybutyryl-CoA epimerase: fadJ.
  Acetoacetyl-CoA => Acetyl-CoA. 2 Acetyl-CoA <=> CoA + Acetoacetyl-CoA (R00238, EC 2.3.1.9). Catalysed by acetyl-CoA C-acetyltransferase: AMPC_03680.
  5-Hydroxyindoleacetaldehyde => 5-Hydroxyindoleacetate. 5-Hydroxyindoleacetaldehyde + NAD+ + H2O <=> 5-Hydroxyindoleacetate + H+ + NADH (R04903, EC 1.2.1.3). Catalysed by aldehyde dehydrogenase (NAD+): AMPC_19070.
